AMP biosynthesis via de novo pathway in Ilumatobacter fluminis

Class: Purine metabolism. Proteins placed by automatic annotation (unreviewed entries).

Sub-pathway: AMP from IMP
Step 1 of 2: adenylosuccinate synthase (EC 6.3.4.4). Genes: purA (BDK89_4190, A0A4R7I6S1)
  IMP + L-aspartate + GTP = N(6)-(1,2-dicarboxyethyl)-AMP + GDP + phosphate + 2 H(+) [RHEA:15753]
Step 2 of 2: adenylosuccinate lyase (EC 4.3.2.2). Genes: BDK89_4189 (A0A4R7I4W3)
  N(6)-(1,2-dicarboxyethyl)-AMP = fumarate + AMP [RHEA:16853]
  (2S)-2-[5-amino-1-(5-phospho-beta-D-ribosyl)imidazole-4-carboxamido]succinate = 5-amino-1-(5-phospho-beta-D-ribosyl)imidazole-4-carboxamide + fumarate [RHEA:23920]
